Organism: Mus musculus (translated from human by orthology)
Modification: phosphorylation
Evidence: text mining, prediction, high-throughput screens or automatic expansion of pathway diagrams; not curated as such by hand; the effect may be indirect

Proteins and sites reported downstream:
Rps6kb1: Thr412 [REACH; PMID 20444419]
Src: Tyr418 [REACH; PMID 19350555]; Tyr424 [REACH; PMID 19350555]

Upstream protein: Paox
Protein name: Peroxisomal N(1)-acetyl-spermine/spermidine oxidase